Spermidine biosynthesis in Longimicrobium terrae

Class: Amine and polyamine biosynthesis. Proteins placed by automatic annotation (unreviewed entries).

Sub-pathway: spermidine from putrescine
Step 1 of 1: spermidine synthase (EC 2.5.1.16). Genes: speE (HNQ61_005441, A0A841H743)
  S-adenosyl 3-(methylsulfanyl)propylamine + putrescine = S-methyl-5'-thioadenosine + spermidine + H(+) [RHEA:12721]
